Sphingolipid metabolism in Ostreococcus tauri

Class: Lipid metabolism. Proteins placed by automatic annotation (unreviewed entries).

Member: serine C-palmitoyltransferase (EC 2.3.1.50). Genes: OT_ostta16g01250 (A0A096P8V8)
  L-serine + hexadecanoyl-CoA + H(+) = 3-oxosphinganine + CO2 + CoA [RHEA:14761]
Other members. Genes: OT_ostta10g00770 (A0A090M527)
